MapMan bin: Protein translocation > nucleus > nucleocytoplasmic transport
Species: Oryza alta
Database: MapMan bin assignment (PLAZA 5.0)
Identifier: 23.5.1
Parent bin: Protein translocation > nucleus
Child terms with annotated genes: Protein translocation > nucleus > nucleocytoplasmic transport > nuclear pore complex (NPC) (76); Protein translocation > nucleus > nucleocytoplasmic transport > cargo receptor activities (53); Protein translocation > nucleus > nucleocytoplasmic transport > GTPase (Ran) (7); Protein translocation > nucleus > nucleocytoplasmic transport > Ran-activating protein (Ran-GAP) (3); Protein translocation > nucleus > nucleocytoplasmic transport > Ran-activation accessory protein (RanBP1) (4); Protein translocation > nucleus > nucleocytoplasmic transport > RanGDP-specific nuclear import factor (NTF2) (4)

Protein translocation > nucleus > nucleocytoplasmic transport > nuclear pore complex (NPC) (76):
- GWHGAZTO000727
- GWHGAZTO001258
- GWHGAZTO001261
- GWHGAZTO001262
- GWHGAZTO001277
- GWHGAZTO002773
- GWHGAZTO003889
- GWHGAZTO004010
- GWHGAZTO005017
- GWHGAZTO006050
- GWHGAZTO006635
- GWHGAZTO006645
- GWHGAZTO006646
- GWHGAZTO006647
- GWHGAZTO007694
- GWHGAZTO010300
- GWHGAZTO012890
- GWHGAZTO013537
- GWHGAZTO013847
- GWHGAZTO014818
- GWHGAZTO016529
- GWHGAZTO017052
- GWHGAZTO020131
- GWHGAZTO020712
- GWHGAZTO021005
- GWHGAZTO022356
- GWHGAZTO022869
- GWHGAZTO024016
- GWHGAZTO026578
- GWHGAZTO026852
- GWHGAZTO027040
- GWHGAZTO031333
- GWHGAZTO034312
- GWHGAZTO035764
- GWHGAZTO038235
- GWHGAZTO040745
- GWHGAZTO043284
- GWHGAZTO046932
- GWHGAZTO047473
- GWHGAZTO051708
- GWHGAZTO052779
- GWHGAZTO053715
- GWHGAZTO055178
- GWHGAZTO056236
- GWHGAZTO056347
- GWHGAZTO057339
- GWHGAZTO058353
- GWHGAZTO058959
- GWHGAZTO059885
- GWHGAZTO062515
- GWHGAZTO064924
- GWHGAZTO065759
- GWHGAZTO065761
- GWHGAZTO066717
- GWHGAZTO068285
- GWHGAZTO068776
- GWHGAZTO072339
- GWHGAZTO072614
- GWHGAZTO073464
- GWHGAZTO074191
- GWHGAZTO076467
- GWHGAZTO076739
- GWHGAZTO076740
- GWHGAZTO076741
- GWHGAZTO076916
- GWHGAZTO081266
- GWHGAZTO083222
- GWHGAZTO084697
- GWHGAZTO087003
- GWHGAZTO089154
- GWHGAZTO090810
- GWHGAZTO093115
- GWHGAZTO093744
- GWHGAZTO094135
- GWHGAZTO098118
- GWHGAZTO099176

Protein translocation > nucleus > nucleocytoplasmic transport > cargo receptor activities (53):
GWHGAZTO001634, GWHGAZTO001944, GWHGAZTO002487, GWHGAZTO002603, GWHGAZTO008999, GWHGAZTO009006, GWHGAZTO013171, GWHGAZTO015519, GWHGAZTO018446, GWHGAZTO023209, GWHGAZTO023521, GWHGAZTO023533, GWHGAZTO026167, GWHGAZTO027691, GWHGAZTO028972, GWHGAZTO032267, GWHGAZTO032826, GWHGAZTO034284, GWHGAZTO037992, GWHGAZTO037993, GWHGAZTO040104, GWHGAZTO040301, GWHGAZTO040436, GWHGAZTO041148, GWHGAZTO043166,
GWHGAZTO044699, GWHGAZTO045001, GWHGAZTO045002, GWHGAZTO046236, GWHGAZTO054083, GWHGAZTO054238, GWHGAZTO054468, GWHGAZTO054910, GWHGAZTO055048, GWHGAZTO061346, GWHGAZTO061351, GWHGAZTO064376, GWHGAZTO065168, GWHGAZTO067307, GWHGAZTO070013, GWHGAZTO076112, GWHGAZTO077543, GWHGAZTO078596, GWHGAZTO081300, GWHGAZTO081344, GWHGAZTO081865, GWHGAZTO083194, GWHGAZTO086807, GWHGAZTO086808, GWHGAZTO090872,
GWHGAZTO092214, GWHGAZTO092521, GWHGAZTO093185

Protein translocation > nucleus > nucleocytoplasmic transport > GTPase (Ran) (7):
- GWHGAZTO003794
- GWHGAZTO036320
- GWHGAZTO039522
- GWHGAZTO056154
- GWHGAZTO064094
- GWHGAZTO085209
- GWHGAZTO088250

Protein translocation > nucleus > nucleocytoplasmic transport > Ran-activating protein (Ran-GAP) (3):
GWHGAZTO071083, GWHGAZTO035987, GWHGAZTO084928

Protein translocation > nucleus > nucleocytoplasmic transport > Ran-activation accessory protein (RanBP1) (4):
GWHGAZTO001943, GWHGAZTO023517, GWHGAZTO034300, GWHGAZTO083215

Protein translocation > nucleus > nucleocytoplasmic transport > RanGDP-specific nuclear import factor (NTF2) (4):
GWHGAZTO005413, GWHGAZTO049488, GWHGAZTO057771, GWHGAZTO096082
